Organism: Agitococcus lubricus. Proteins placed by automatic annotation (unreviewed entries).

Sub-pathway: UDP-N-acetyl-alpha-D-glucosamine from N-acetyl-alpha-D-glucosamine 1-phosphate
Step 1 of 1: UDP-N-acetylglucosamine diphosphorylase (EC 2.7.7.23); glucosamine-1-phosphate N-acetyltransferase (EC 2.3.1.157). Genes: glmU (C8N29_101132, A0A2T5J377)
  N-acetyl-alpha-D-glucosamine 1-phosphate + UTP + H(+) = UDP-N-acetyl-alpha-D-glucosamine + diphosphate [RHEA:13509]
  alpha-D-glucosamine 1-phosphate + acetyl-CoA = N-acetyl-alpha-D-glucosamine 1-phosphate + CoA + H(+) [RHEA:13725]

Pathway: UDP-N-acetyl-alpha-D-glucosamine biosynthesis (nucleotide-sugar biosynthesis) in Agitococcus lubricus.
